AMP biosynthesis via salvage pathway in Picathartes gymnocephalus

Class: Purine metabolism. Proteins placed by automatic annotation (unreviewed entries).

Sub-pathway: AMP from adenine
Step 1 of 1: adenine phosphoribosyltransferase (EC 2.4.2.7). Genes: Aprt (PICGYM_R01697, A0A851BPE4)
  AMP + diphosphate = 5-phospho-alpha-D-ribose 1-diphosphate + adenine [RHEA:16609]

Sub-pathway: AMP from adenosine
Step 1 of 1: adenosine kinase (EC 2.7.1.20). Genes: Adk (PICGYM_R14578, A0A851BW66)
  adenosine + ATP = AMP + ADP + H(+) [RHEA:20824]
